Cd93
Organism: Rattus norvegicus (translated from human by orthology)
Identifier: Q9ET61
Protein name: Complement component C1q receptor

Regulation collected from pathway and interaction resources:
F12 acts on Cd93 [CellTalkDB, Cellinker, Fantom5, HINT, HPRD, Ramilowski2015, SPIKE, iTALK; PMID 11204562, 8710908, 87, 16189514]
A0A8I5ZWQ0 acts on Cd93 [CellTalkDB, Cellinker, Fantom5, HPRD, Ramilowski2015, STRING, iTALK; PMID 12213329, 8710908, 87]
Kng1 acts on Cd93 [CellTalkDB, Cellinker, Fantom5, HPRD, Ramilowski2015, STRING, iTALK; PMID 12213329, 8710908, 87]
Col1a1 (Collagen alpha-1(I) chain) acts on Cd93 [CellTalkDB, Cellinker, EMBRACE, Fantom5, HPRD, Ramilowski2015, SPIKE, connectomeDB2020, iTALK; PMID 1377218, 16189514]
Col4a6 acts on Cd93 [CellTalkDB, Cellinker, Fantom5, HPRD, Ramilowski2015, SPIKE, connectomeDB2020, iTALK; PMID 1377218, 16189514]
A0A3B0J380 acts on Cd93 [CellTalkDB, Cellinker, EMBRACE, Fantom5, HPRD, ICELLNET, Ramilowski2015, connectomeDB2020, iTALK; PMID 9476117]
Col1a2 acts on Cd93 [CellTalkDB, Cellinker, EMBRACE, Fantom5, HPRD, Ramilowski2015, connectomeDB2020, iTALK; PMID 1377218]
Col2a1 acts on Cd93 [Cellinker; PMID 1377218]
Col3a1 (Collagen alpha-1(III) chain) acts on Cd93 [Cellinker; PMID 1377218]
Col4a1 acts on Cd93 [CellTalkDB, Cellinker, EMBRACE, Fantom5, HPRD, Ramilowski2015, connectomeDB2020, iTALK; PMID 1377218]
Col4a2 acts on Cd93 [CellTalkDB, Cellinker, EMBRACE, Fantom5, HPRD, Ramilowski2015, connectomeDB2020, iTALK; PMID 1377218]
Col4a3 acts on Cd93 [CellTalkDB, Cellinker, EMBRACE, Fantom5, HPRD, Ramilowski2015, connectomeDB2020, iTALK; PMID 1377218]
Col4a4 acts on Cd93 [CellTalkDB, Cellinker, EMBRACE, Fantom5, HPRD, Ramilowski2015, iTALK; PMID 9136074]
Col4a5 acts on Cd93 [CellTalkDB, Cellinker, Fantom5, HPRD, Ramilowski2015, connectomeDB2020, iTALK; PMID 1377218]
Col5a1 acts on Cd93 [Cellinker; PMID 1377218]
Col5a2 acts on Cd93 [Cellinker; PMID 1377218]
Col5a3 acts on Cd93 [Cellinker; PMID 1377218]
Fn1 acts on Cd93 [Cellinker; PMID 1377218]
Mmrn2 acts on Cd93 [ICELLNET, connectomeDB2020; PMID 28671670]
Scyl1 (N-terminal kinase-like protein) acts on Cd93 [HPRD, Lit-BM-17, PhosphoPoint; PMID 15459234]
Sftpa1 (Pulmonary surfactant-associated protein A) acts on Cd93 [CellTalkDB, Cellinker, Fantom5, HPRD, Ramilowski2015, connectomeDB2020, iTALK; PMID 9476117]
Signalling regulators without a cited paper, each acts on Cd93: Src [PhosphoSite]
A0A0G2JSI8 regulates transcription of Cd93 [HTRIdb; PMID 20610535]
Binding partners, no direction known: Crk [DOMINO, SPIKE; PMID 17474147]